Lipid IV(A) biosynthesis in Bradyrhizobium frederickii

Class: Glycolipid biosynthesis. Proteins placed by automatic annotation (unreviewed entries).

Sub-pathway: lipid IV(A) from (3R)-3-hydroxytetradecanoyl-[acyl-carrier-protein] and UDP-N-acetyl-alpha-D-glucosamine
Step 2 of 6: UDP-3-O-acyl-N-acetylglucosamine deacetylase (EC 3.5.1.108). Genes: lpxC (E4K66_07635, A0A4Y9PKS2)
  a UDP-3-O-[(3R)-3-hydroxyacyl]-N-acetyl-alpha-D-glucosamine + H2O = a UDP-3-O-[(3R)-3-hydroxyacyl]-alpha-D-glucosamine + acetate [RHEA:67816]
Step 6 of 6: tetraacyldisaccharide 4'-kinase (EC 2.7.1.130). Genes: lpxK (E4K66_22425, A0A4Y9L1T8)
  a lipid A disaccharide + ATP = a lipid IVA + ADP + H(+) [RHEA:67840]
